MapMan bin: Protein degradation > peptidase families > serine-type peptidase activities > mitochondrion Clp-type protease complex
Species: Arabidopsis thaliana
Database: MapMan bin assignment (Mercator4 X4, Ensembl Plants 39)
Identifier: 19.5.2.4
Parent bin: Protein degradation > peptidase families > serine-type peptidase activities
Child terms with annotated genes: Protein degradation > peptidase families > serine-type peptidase activities > mitochondrion Clp-type protease complex > ClpX chaperone component (2)

Protein degradation > peptidase families > serine-type peptidase activities > mitochondrion Clp-type protease complex > ClpX chaperone component (2):
- AT1G33360 (ATP-dependent Clp protease)
- AT5G49840 (ATP-dependent Clp protease)
